Organism: Yersinia ruckeri. Proteins placed by automatic annotation (unreviewed entries).

Sub-pathway: thiamine phosphate from 4-amino-2-methyl-5-diphosphomethylpyrimidine and 4-methyl-5-(2-phosphoethyl)-thiazole
Step 1 of 1: thiamine phosphate synthase (EC 2.5.1.3). Genes: thiE (NCTC10476_02398, A0A085U3W0)
  4-methyl-5-(2-phosphooxyethyl)-thiazole + 4-amino-2-methyl-5-(diphosphooxymethyl)pyrimidine + H(+) = thiamine phosphate + diphosphate [RHEA:22328]
  2-[(2R,5Z)-2-carboxy-4-methylthiazol-5(2H)-ylidene]ethyl phosphate + 4-amino-2-methyl-5-(diphosphooxymethyl)pyrimidine + 2 H(+) = thiamine phosphate + CO2 + diphosphate [RHEA:47844]
  2-(2-carboxy-4-methylthiazol-5-yl)ethyl phosphate + 4-amino-2-methyl-5-(diphosphooxymethyl)pyrimidine + 2 H(+) = thiamine phosphate + CO2 + diphosphate [RHEA:47848]

Sub-pathway: thiamine phosphate from thiamine
Step 1 of 1: thiamine kinase (EC 2.7.1.89). Genes: thiK (NCTC10476_00647, A0A0A8VCI8)
  thiamine + ATP = thiamine phosphate + ADP + H(+) [RHEA:12012]

Sub-pathway: thiamine diphosphate from thiamine phosphate
Step 1 of 1: thiamine-phosphate kinase (EC 2.7.4.16). Genes: thiL (NCTC10476_01198, A0A380QMM5)
  thiamine phosphate + ATP = thiamine diphosphate + ADP [RHEA:15913]

Not placed at a step:
Member: tRNA uracil 4-sulfurtransferase (EC 2.8.1.4). Genes: thiI (NCTC10476_01193, A0A0A8VGI1)
  [ThiI sulfur-carrier protein]-S-sulfanyl-L-cysteine + a uridine in tRNA + 2 reduced [2Fe-2S]-[ferredoxin] + ATP + H(+) = [ThiI sulfur-carrier protein]-L-cysteine + a 4-thiouridine in tRNA + 2 oxidized [2Fe-2S]-[ferredoxin] + AMP + diphosphate [RHEA:24176]
  [ThiS sulfur-carrier protein]-C-terminal Gly-Gly-AMP + S-sulfanyl-L-cysteinyl-[cysteine desulfurase] + AH2 = [ThiS sulfur-carrier protein]-C-terminal-Gly-aminoethanethioate + L-cysteinyl-[cysteine desulfurase] + A + AMP + 2 H(+) [RHEA:43340]
Member: phosphomethylpyrimidine synthase (EC 4.1.99.17). Genes: thiC (NCTC10476_02399, A0A0A8VN47)
  5-amino-1-(5-phospho-beta-D-ribosyl)imidazole + S-adenosyl-L-methionine = 4-amino-2-methyl-5-(phosphooxymethyl)pyrimidine + CO + 5'-deoxyadenosine + formate + L-methionine + 3 H(+) [RHEA:24840]
Member: thiazole synthase (EC 2.8.1.10). Genes: thiG (NCTC10476_02395, A0A380QQZ6)
  [ThiS sulfur-carrier protein]-C-terminal-Gly-aminoethanethioate + 2-iminoacetate + 1-deoxy-D-xylulose 5-phosphate = [ThiS sulfur-carrier protein]-C-terminal Gly-Gly + 2-[(2R,5Z)-2-carboxy-4-methylthiazol-5(2H)-ylidene]ethyl phosphate + 2 H2O + H(+) [RHEA:26297]
Other members. Genes: thiD (NCTC10476_03045, A0A085UAF1)

Pathway: thiamine diphosphate biosynthesis (cofactor biosynthesis) in Yersinia ruckeri.
